A KEGG organism pathway
Organism: Meyerozyma guilliermondii (Eukaryotes > Fungi > Ascomycetes > Pichiomycetes)
Projected from a reference pathway through KEGG orthologs, so not all of it need apply to this organism.

Reaction sequence 1:
(1) Acetyl-CoA <=> Acetoacetyl-CoA. 2 Acetyl-CoA <=> CoA + Acetoacetyl-CoA (R00238, EC 2.3.1.9). Catalysed by acetyl-CoA C-acetyltransferase: PGUG_01489.
(2) Acetoacetyl-CoA + Acetyl-CoA => (S)-3-Hydroxy-3-methylglutaryl-CoA. (S)-3-Hydroxy-3-methylglutaryl-CoA + CoA <=> Acetyl-CoA + H2O + Acetoacetyl-CoA (R01978, EC 2.3.3.10). Catalysed by hydroxymethylglutaryl-CoA synthase: PGUG_04243.
(3) (S)-3-Hydroxy-3-methylglutaryl-CoA => (R)-Mevalonate. (R)-Mevalonate + CoA + 2 NADP+ <=> (S)-3-Hydroxy-3-methylglutaryl-CoA + 2 NADPH + 2 H+ (R02082, EC 1.1.1.34). Catalysed by hydroxymethylglutaryl-CoA reductase (NADPH): PGUG_04712.
(4) (R)-Mevalonate => (R)-5-Phosphomevalonate. ATP + (R)-Mevalonate <=> ADP + (R)-5-Phosphomevalonate (R02245, EC 2.7.1.36). Catalysed by mevalonate kinase: PGUG_04038.
(5) (R)-5-Phosphomevalonate => (R)-5-Diphosphomevalonate. ATP + (R)-5-Phosphomevalonate <=> ADP + (R)-5-Diphosphomevalonate (R03245, EC 2.7.4.2). Catalysed by phosphomevalonate kinase: PGUG_02402, PGUG_02404.
(6) (R)-5-Diphosphomevalonate => Isopentenyl diphosphate. ATP + (R)-5-Diphosphomevalonate <=> ADP + Orthophosphate + Isopentenyl diphosphate + CO2 (R01121, EC 4.1.1.33). Catalysed by diphosphomevalonate decarboxylase: PGUG_01095.
(7) Isopentenyl diphosphate <=> Dimethylallyl diphosphate (R01123, EC 5.3.3.2). Catalysed by isopentenyl-diphosphate Delta-isomerase: PGUG_02383.

Reaction sequence 2:
(1) Dimethylallyl diphosphate + Isopentenyl diphosphate => Geranyl diphosphate. Dimethylallyl diphosphate + Isopentenyl diphosphate <=> Diphosphate + Geranyl diphosphate (R01658, EC 2.5.1.1). Catalysed by farnesyl diphosphate synthase: PGUG_01467; geranylgeranyl diphosphate synthase, type III: PGUG_04762.
(2) Geranyl diphosphate + Isopentenyl diphosphate => trans,trans-Farnesyl diphosphate. Geranyl diphosphate + Isopentenyl diphosphate <=> Diphosphate + trans,trans-Farnesyl diphosphate (R02003, EC 2.5.1.10). Catalysed by farnesyl diphosphate synthase: PGUG_01467; geranylgeranyl diphosphate synthase, type III: PGUG_04762.
(3) trans,trans-Farnesyl diphosphate + Isopentenyl diphosphate => Geranylgeranyl diphosphate. trans,trans-Farnesyl diphosphate + Isopentenyl diphosphate <=> Diphosphate + Geranylgeranyl diphosphate (R02061, EC 2.5.1.29). Catalysed by geranylgeranyl diphosphate synthase, type III: PGUG_04762.

Further reactions:
* trans,trans-Farnesyl diphosphate => ditrans,polycis-Polyprenyl diphosphate. trans,trans-Farnesyl diphosphate + n Isopentenyl diphosphate <=> ditrans,polycis-Polyprenyl diphosphate + n Diphosphate (R05556, EC 2.5.1.87). Catalysed by ditrans,polycis-polyprenyl diphosphate synthase: PGUG_02757, PGUG_00513; dehydrodolichyl diphosphate syntase complex subunit NUS1: PGUG_01831.
* trans,trans-Farnesyl diphosphate => all-trans-Hexaprenyl diphosphate. trans,trans-Farnesyl diphosphate + 3 Isopentenyl diphosphate <=> all-trans-Hexaprenyl diphosphate + 3 Diphosphate (R09245, EC 2.5.1.83). Catalysed by hexaprenyl diphosphate synthase: PGUG_02562.
* trans,trans-Farnesyl diphosphate => S-Farnesyl protein. trans,trans-Farnesyl diphosphate + Protein-cysteine <=> S-Farnesyl protein + Diphosphate (R09844, EC 2.5.1.58). Catalysed by protein farnesyltransferase subunit beta: PGUG_04528; protein farnesyltransferase/geranylgeranyltransferase type-1 subunit alpha: PGUG_04045.
* S-Farnesyl protein => Protein C-terminal S-farnesyl-L-cysteine. S-Farnesyl protein + H2O <=> Protein C-terminal S-farnesyl-L-cysteine + Peptide (R09845, EC 3.4.24.84). Catalysed by STE24 endopeptidase: PGUG_01385; intramembrane prenyl-peptidase: PGUG_01421.
* Protein C-terminal S-farnesyl-L-cysteine => Protein C-terminal S-farnesyl-L-cysteine methyl ester. S-Adenosyl-L-methionine + Protein C-terminal S-farnesyl-L-cysteine <=> S-Adenosyl-L-homocysteine + Protein C-terminal S-farnesyl-L-cysteine methyl ester (R04496, EC 2.1.1.100). Catalysed by protein-S-isoprenylcysteine O-methyltransferase: PGUG_02926, PGUG_02927.
* Geranylgeranyl diphosphate => all-trans-Hexaprenyl diphosphate. Geranylgeranyl diphosphate + 2 Isopentenyl diphosphate <=> all-trans-Hexaprenyl diphosphate + 2 Diphosphate (R09246, EC 2.5.1.82). Catalysed by hexaprenyl diphosphate synthase: PGUG_02562.

Compounds on the reference map, across all species:
Pyruvate; Acetyl-CoA; D-Glyceraldehyde 3-phosphate; Isopentenyl diphosphate; Dimethylallyl diphosphate; Acetoacetyl-CoA; Geranyl diphosphate; Geranylgeranyl diphosphate; (S)-3-Hydroxy-3-methylglutaryl-CoA; (R)-Mevalonate; trans,trans-Farnesyl diphosphate; (R)-5-Phosphomevalonate; (2E,6E)-Farnesol; (R)-5-Diphosphomevalonate; all-trans-Hexaprenyl diphosphate; cis-1,4-Polyisoprene; 2-trans,6-trans-Farnesal; all-trans-Nonaprenyl diphosphate; all-trans-Octaprenyl diphosphate; all-trans-Heptaprenyl diphosphate; Protein C-terminal S-farnesyl-L-cysteine; di-trans,poly-cis-Undecaprenyl diphosphate; Protein C-terminal S-farnesyl-L-cysteine methyl ester; Phytyl diphosphate; ditrans,polycis-Polyprenyl diphosphate; Polyprenol; 2-C-Methyl-D-erythritol 4-phosphate; 4-(Cytidine 5'-diphospho)-2-C-methyl-D-erythritol; 2-Phospho-4-(cytidine 5'-diphospho)-2-C-methyl-D-erythritol; 1-Deoxy-D-xylulose 5-phosphate; 2-C-Methyl-D-erythritol 2,4-cyclodiphosphate; 1-Hydroxy-2-methyl-2-butenyl 4-diphosphate; Isoprene; 2-cis,6-trans-Farnesyl diphosphate; all-trans-Decaprenyl diphosphate; trans,octacis-Decaprenyl diphosphate; Farnesylcysteine; 2-cis,6-cis-Farnesyl diphosphate; tritrans,heptacis-Undecaprenyl diphosphate; trans,polycis-Polyprenyl diphosphate; S-Farnesyl protein; trans,trans-Farnesyl phosphate; Isopentenyl phosphate; (R)-Mevalonate 3-phosphate; (R)-Mevalonate 3,5-bisphosphate; trans-Anhydromevalonate 5-phosphate

Name of this pathway: Terpenoid backbone biosynthesis - Meyerozyma guilliermondii
KEGG pathway pgu00900
Class: Metabolism > Metabolism of terpenoids and polyketides

Terpenoids, also known as isoprenoids, are a large class of natural products consisting of isoprene (C5) units. There are two biosynthetic pathways, the mevalonate pathway and the non-mevalonate pathway or the MEP/DOXP pathway, for the terpenoid building blocks: isopentenyl diphosphate (IPP) and dimethylallyl diphosphate (DMAPP). The action of prenyltransferases then generates higher-order building blocks: geranyl diphosphate (GPP), farsenyl diphosphate (FPP), and geranylgeranyl diphosphate (GGPP), which are the precursors of monoterpenoids (C10), sesquiterpenoids (C15), and diterpenoids (C20), respectively. Condensation of these building blocks gives rise to the precursors of sterols (C30) and carotenoids (C40). The MEP/DOXP pathway is absent in higher animals and fungi, but in green plants the MEP/DOXP and mevalonate pathways co-exist in separate cellular compartments. The MEP/DOXP pathway, operating in the plastids, is responsible for the formation of essential oil monoterpenes and linalyl acetate, some sesquiterpenes, diterpenes, and carotenoids and phytol. The mevalonate pathway, operating in the cytosol, gives rise to triterpenes, sterols, and most sesquiterpenes.

Modules complete in this genome:
* C10-C20 isoprenoid biosynthesis, non-plant eukaryotes (M00367)
* C5 isoprenoid biosynthesis, mevalonate pathway (M00095)

Related pathways:
* Glycolysis / Gluconeogenesis; Steroid biosynthesis; Ubiquinone and other terpenoid-quinone biosynthesis; Cysteine and methionine metabolism; N-Glycan biosynthesis; Sesquiterpenoid and triterpenoid biosynthesis
